# Cell cycle organisation > cell cycle control

Organism: Aquilegia oxysepala
Source: MapMan bin assignment (PLAZA 5.0)

Cell cycle organisation > cell cycle control > cyclin-dependent regulation (62):
Aqoxy4G02099 Aqoxy2G01151 Aqoxy6G01358 Aqoxy3G03076 Aqoxy1G00877 Aqoxy2G00499 Aqoxy2G01254 Aqoxy3G01460 Aqoxy5G03869 Aqoxy7G02923 Aqoxy1G01318 Aqoxy5G00501 Aqoxy6G02892 Aqoxy5G01160 Aqoxy5G01128 Aqoxy5G01265 Aqoxy1G01058 Aqoxy6G01262 Aqoxy2G01602 Aqoxy3G00886 Aqoxy7G01577 Aqoxy5G00878 Aqoxy6G01695 Aqoxy1G02180 Aqoxy6G01462
Aqoxy3G01198 Aqoxy5G00653 Aqoxy7G02613 Aqoxy4G02913 Aqoxy4G00972 Aqoxy4G02413 Aqoxy6G01124 Aqoxy5G01034 Aqoxy5G01264 Aqoxy6G02791 Aqoxy1G01037 Aqoxy2G03940 Aqoxy5G03793 Aqoxy1G00421 Aqoxy6G00785 Aqoxy1G03140 Aqoxy2G03886 Aqoxy1G00594 Aqoxy1G02348 Aqoxy3G00907 Aqoxy4G01381 Aqoxy2G00199 Aqoxy7G03781 Aqoxy5G01328 Aqoxy1G01402
Aqoxy5G01616_Aqoxy5G01617 Aqoxy2G01629 Aqoxy4G03320 Aqoxy7G01884 Aqoxy3G02669 Aqoxy6G00240 Aqoxy4G02094 Aqoxy2G03337 Aqoxy2G02105 Aqoxy1G00904 Aqoxy3G04061 Aqoxy5G01563

Cell cycle organisation > cell cycle control > regulation (20):
Aqoxy5G00653, Aqoxy3G00873, Aqoxy232s004, Aqoxy6G01687, Aqoxy5G03020, Aqoxy3G02873, Aqoxy5G00670, Aqoxy7G03825, Aqoxy2G03054, Aqoxy7G01584, Aqoxy7G03786, Aqoxy6G01688, Aqoxy2G01252, Aqoxy6G02305, Aqoxy2G01751, Aqoxy1G01153, Aqoxy5G01031, Aqoxy4G02680, Aqoxy3G03137, Aqoxy5G00345

Identifier: 13.1
Parent bin: Cell cycle organisation
Child terms with annotated genes: Cell cycle organisation > cell cycle control > cyclin-dependent regulation (62); Cell cycle organisation > cell cycle control > regulation (20)
